Organism: Roseivirga seohaensis subsp. aquiponti. Proteins placed by automatic annotation (unreviewed entries).

Sub-pathway: glycine from L-threonine
Step 2 of 2: glycine C-acetyltransferase (EC 2.3.1.29). Genes: kbl (OB69_06400, A0A0L8AME0)
  glycine + acetyl-CoA = (2S)-2-amino-3-oxobutanoate + CoA [RHEA:20736]

Pathway: L-threonine degradation via oxydo-reductase pathway (amino-acid degradation) in Roseivirga seohaensis subsp. aquiponti.
